Organism: [Emmonsia] crescens. Proteins placed by automatic annotation (unreviewed entries).

Sub-pathway: AMP from IMP
Step 1 of 2: adenylosuccinate synthase (EC 6.3.4.4). Genes: GX50_00040 (A0A2B7ZWA5)
  IMP + L-aspartate + GTP = N(6)-(1,2-dicarboxyethyl)-AMP + GDP + phosphate + 2 H(+) [RHEA:15753]
Step 2 of 2: adenylosuccinate lyase (EC 4.3.2.2). Genes: GX50_05537 (A0A2B7ZFW0)
  N(6)-(1,2-dicarboxyethyl)-AMP = fumarate + AMP [RHEA:16853]
  (2S)-2-[5-amino-1-(5-phospho-beta-D-ribosyl)imidazole-4-carboxamido]succinate = 5-amino-1-(5-phospho-beta-D-ribosyl)imidazole-4-carboxamide + fumarate [RHEA:23920]

Pathway: AMP biosynthesis via de novo pathway (purine metabolism) in [Emmonsia] crescens.
